Peptidoglycan recycling in Vreelandella aquamarina

Class: Cell wall biogenesis. Proteins placed by automatic annotation (unreviewed entries).

Member: anhydro-N-acetylmuramic acid kinase (EC 2.7.1.170). Genes: anmK (HMEPL2_27950, A0A1N6CNV0)
  1,6-anhydro-N-acetyl-beta-muramate + ATP + H2O = N-acetyl-D-muramate 6-phosphate + ADP + H(+) [RHEA:24952]
Member: UDP-N-acetylmuramate L-alanyl-gamma-D-glutamyl-meso-2,6-diaminoheptanedioate ligase (EC 6.3.2.45). Genes: mpl (HMEPL2_02580, A0A6F8X9Y7)
  UDP-N-acetyl-alpha-D-muramate + L-alanyl-gamma-D-glutamyl-meso-2,6-diaminopimelate + ATP = UDP-N-acetyl-alpha-D-muramoyl-L-alanyl-gamma-D-glutamyl-meso-2,6-diaminopimelate + ADP + phosphate + H(+) [RHEA:29563]
Other members. Genes: nagZ (HMEPL2_06820, A0A6F8X7H6)
